Ccdc172
Organism: Mus musculus (translated from human by orthology)
Evidence: text mining, prediction, high-throughput screens or automatic expansion of pathway diagrams; not curated as such by hand
Identifier: Q810N9
Protein name: Coiled-coil domain-containing protein 172

Text-mined or predicted regulation:
Transcription factors without a cited paper, each regulates transcription of Ccdc172: Ctcf [PAZAR, DoRothEA confidence D]